Naphthalene degradation - Corynebacterium ammoniagenes
KEGG pathway camg00626
Organism: Corynebacterium ammoniagenes (Prokaryotes > Bacteria > Actinomycetota > Corynebacterium)
Projected from a reference pathway through KEGG orthologs, so not all of it need apply to this organism.
Class: Metabolism > Xenobiotics biodegradation and metabolism

## Reactions
* 1-Hydroxymethylnaphthalene => 1-Naphthaldehyde. 1-Hydroxymethylnaphthalene + NAD+ <=> 1-Naphthaldehyde + NADH + H+ (R06917, EC 1.1.1.1). Catalysed by alcohol dehydrogenase, propanol-preferring: CAMM_12685.
* (2-Naphthyl)methanol => 2-Naphthaldehyde. (2-Naphthyl)methanol + NAD+ <=> 2-Naphthaldehyde + NADH + H+ (R06927, EC 1.1.1.1). Catalysed by alcohol dehydrogenase, propanol-preferring: CAMM_12685.
